Organism: Aquimarina spongiae. Proteins placed by automatic annotation (unreviewed entries).

Member: thymidylate synthase (EC 2.1.1.45). Genes: thyA (SAMN04488508_103192, A0A1M6E3T8)
  dUMP + (6R)-5,10-methylene-5,6,7,8-tetrahydrofolate = 7,8-dihydrofolate + dTMP [RHEA:12104]

Pathway: dTTP biosynthesis (pyrimidine metabolism) in Aquimarina spongiae.
